Cell wall organisation > lignin > monolignol biosynthesis > cinnamoyl-CoA reductase (CCR)
Tarenaya hassleriana, MapMan bin assignment (PLAZA 5.0)

Identifier: 21.6.1.5
Parent bin: Cell wall organisation > lignin > monolignol biosynthesis

Genes assigned to this bin (3):
- THA.LOC104812427
- THA.LOC104813587
- THA.LOC104826414
